# Citrate cycle (TCA cycle) - Bacterioplanes sanyensis
KEGG pathway bsan00020
Organism: Bacterioplanes sanyensis (Prokaryotes > Bacteria > other Gammaproteobacteria > Bacterioplanes)
Derived from the reference map by orthology, which does not show that the pathway is active here.
Class: Metabolism > Carbohydrate metabolism

The citrate cycle (TCA cycle, Krebs cycle) is an important aerobic pathway for the final steps of the oxidation of carbohydrates and fatty acids. The cycle starts with acetyl-CoA, the activated form of acetate, derived from glycolysis and pyruvate oxidation for carbohydrates and from beta oxidation of fatty acids. The two-carbon acetyl group in acetyl-CoA is transferred to the four-carbon compound of oxaloacetate to form the six-carbon compound of citrate. In a series of reactions two carbons in citrate are oxidized to CO2 and the reaction pathway supplies NADH for use in the oxidative phosphorylation and other metabolic processes. The pathway also supplies important precursor metabolites including 2-oxoglutarate. At the end of the cycle the remaining four-carbon part is transformed back to oxaloacetate. According to the genome sequence data, many organisms seem to lack genes for the full cycle, but contain genes for specific segments.

## Citrate cycle (TCA cycle, Krebs cycle) (module M00009, complete in this genome)
Step 1: Acetyl-CoA + Oxaloacetate <=> Citrate. Citrate + CoA <=> Acetyl-CoA + H2O + Oxaloacetate (R00351, EC 2.3.3.1, 2.3.3.5). Catalysed by citrate synthase: gltA (CHH28_15660); 2-methylcitrate synthase: CHH28_14940.
Step 2: Citrate <=> Isocitrate. Citrate <=> cis-Aconitate + H2O (R01325, EC 4.2.1.3). Catalysed by aconitate hydratase 2 / 2-methylisocitrate dehydratase: acnB (CHH28_13210). Then: Isocitrate <=> cis-Aconitate + H2O (R01900, EC 4.2.1.3). Catalysed by aconitate hydratase 2 / 2-methylisocitrate dehydratase: acnB. Alternatively: Citrate <=> Isocitrate (R01324, EC 4.2.1.3). Catalysed by aconitate hydratase 2 / 2-methylisocitrate dehydratase: acnB.
Step 3: Isocitrate => 2-Oxoglutarate. Isocitrate + NADP+ <=> Oxalosuccinate + NADPH + H+ (R01899, EC 1.1.1.42). Catalysed by isocitrate dehydrogenase: CHH28_14275. Then: Oxalosuccinate <=> 2-Oxoglutarate + CO2 (R00268, EC 1.1.1.42). Catalysed by isocitrate dehydrogenase: CHH28_14275. Alternatively: Isocitrate + NADP+ <=> 2-Oxoglutarate + CO2 + NADPH + H+ (R00267, EC 1.1.1.42). Catalysed by isocitrate dehydrogenase: CHH28_14275.
Step 4: 2-Oxoglutarate + Enzyme N6-(lipoyl)lysine => [Dihydrolipoyllysine-residue succinyltransferase] S-succinyldihydrolipoyllysine. 2-Oxoglutarate + Thiamin diphosphate <=> 3-Carboxy-1-hydroxypropyl-ThPP + CO2 (R00621, EC 1.2.4.2). Catalysed by 2-oxoglutarate dehydrogenase E1 component: CHH28_15635. Then: 3-Carboxy-1-hydroxypropyl-ThPP + Enzyme N6-(lipoyl)lysine <=> [Dihydrolipoyllysine-residue succinyltransferase] S-succinyldihydrolipoyllysine + Thiamin diphosphate (R03316, EC 1.2.4.2). Catalysed by 2-oxoglutarate dehydrogenase E1 component: CHH28_15635. Alternatively: 2-Oxoglutarate + Enzyme N6-(lipoyl)lysine <=> [Dihydrolipoyllysine-residue succinyltransferase] S-succinyldihydrolipoyllysine + CO2 (R01700, EC 1.2.4.2). Catalysed by 2-oxoglutarate dehydrogenase E1 component: CHH28_15635.
Step 5: [Dihydrolipoyllysine-residue succinyltransferase] S-succinyldihydrolipoyllysine <=> Succinyl-CoA + Enzyme N6-(dihydrolipoyl)lysine. Succinyl-CoA + Enzyme N6-(dihydrolipoyl)lysine <=> CoA + [Dihydrolipoyllysine-residue succinyltransferase] S-succinyldihydrolipoyllysine (R02570, EC 2.3.1.61). Catalysed by 2-oxoglutarate dehydrogenase E2 component (dihydrolipoamide succinyltransferase): CHH28_15630.
Step 6: Enzyme N6-(dihydrolipoyl)lysine <=> Enzyme N6-(lipoyl)lysine. Enzyme N6-(dihydrolipoyl)lysine + NAD+ <=> Enzyme N6-(lipoyl)lysine + NADH + H+ (R07618, EC 1.8.1.4). Catalysed by dihydrolipoyl dehydrogenase: CHH28_08075, lpdA (CHH28_15625).
Step 7: Succinyl-CoA <=> Succinate. ATP + Succinate + CoA <=> ADP + Orthophosphate + Succinyl-CoA (R00405, EC 6.2.1.5). Catalysed by succinyl-CoA synthetase alpha subunit: CHH28_15615; succinyl-CoA synthetase beta subunit: CHH28_15620.
Step 8: Succinate <=> Fumarate. Quinone + Succinate <=> Hydroquinone + Fumarate (R02164, EC 1.3.5.1). Catalysed by succinate dehydrogenase flavoprotein subunit: CHH28_15645; succinate dehydrogenase iron-sulfur subunit: sdhB (CHH28_15640); succinate dehydrogenase cytochrome b subunit: sdhC (CHH28_15655); succinate dehydrogenase membrane anchor subunit: sdhD (CHH28_15650).
Step 9: Fumarate <=> (S)-Malate. (S)-Malate <=> Fumarate + H2O (R01082, EC 4.2.1.2). Catalysed by fumarate hydratase, class I: CHH28_01230; fumarate hydratase, class II: aspA (CHH28_08485).
Step 10: (S)-Malate => Oxaloacetate. (S)-Malate + Quinone <=> Oxaloacetate + Hydroquinone (R00361, EC 1.1.5.4). Catalysed by malate dehydrogenase (quinone): mqo (CHH28_09830).

## Pyruvate oxidation, pyruvate => acetyl-CoA (module M00307, complete in this genome)
Step 1: Pyruvate + Thiamin diphosphate => 2-(alpha-Hydroxyethyl)thiamine diphosphate. Pyruvate + Thiamin diphosphate <=> 2-(alpha-Hydroxyethyl)thiamine diphosphate + CO2 (R00014, EC 1.2.4.1). Catalysed by pyruvate dehydrogenase E1 component: aceE (CHH28_15185).
Step 2: 2-(alpha-Hydroxyethyl)thiamine diphosphate + Enzyme N6-(lipoyl)lysine <=> [Dihydrolipoyllysine-residue acetyltransferase] S-acetyldihydrolipoyllysine + Thiamin diphosphate (R03270, EC 1.2.4.1). Catalysed by pyruvate dehydrogenase E1 component: aceE.
Step 3: [Dihydrolipoyllysine-residue acetyltransferase] S-acetyldihydrolipoyllysine <=> Acetyl-CoA + Enzyme N6-(dihydrolipoyl)lysine. Acetyl-CoA + Enzyme N6-(dihydrolipoyl)lysine <=> CoA + [Dihydrolipoyllysine-residue acetyltransferase] S-acetyldihydrolipoyllysine (R02569, EC 2.3.1.12). Catalysed by pyruvate dehydrogenase E2 component (dihydrolipoyllysine-residue acetyltransferase): aceF (CHH28_15180).
  Alternative to steps 1-3: Pyruvate => Acetyl-CoA. Pyruvate + CoA + NAD+ <=> Acetyl-CoA + CO2 + NADH + H+ (R00209, EC 1.2.1.104). Catalysed by pyruvate dehydrogenase E1 component: aceE; dihydrolipoyl dehydrogenase: CHH28_08075, lpdA; pyruvate dehydrogenase E2 component (dihydrolipoyllysine-residue acetyltransferase): aceF.
Step 4: Enzyme N6-(dihydrolipoyl)lysine <=> Enzyme N6-(lipoyl)lysine. Reaction R07618 (CHH28_08075, lpdA), as in step 6 of module M00009.

## Further reactions
  Oxaloacetate => Phosphoenolpyruvate. ATP + Oxaloacetate <=> ADP + Phosphoenolpyruvate + CO2 (R00341, EC 4.1.1.49). Catalysed by phosphoenolpyruvate carboxykinase (ATP): CHH28_03475.
  Pyruvate => Oxaloacetate. ATP + Pyruvate + HCO3- <=> ADP + Orthophosphate + Oxaloacetate (R00344, EC 6.4.1.1). Catalysed by pyruvate carboxylase subunit A: accC (CHH28_06670); pyruvate carboxylase subunit B: oadA (CHH28_06675).

## Modules complete in this genome
  Citrate cycle, first carbon oxidation, oxaloacetate => 2-oxoglutarate (M00010)
  Citrate cycle, second carbon oxidation, 2-oxoglutarate => oxaloacetate (M00011)
  Gluconeogenesis, oxaloacetate => fructose-6P (M00003)
  Citrate cycle (TCA cycle, Krebs cycle) (M00009)
  Pyruvate oxidation, pyruvate => acetyl-CoA (M00307)
  Methylcitrate cycle (M00982)
